# Phytohormone action > brassinosteroid

Organism: Arabidopsis thaliana
Source: MapMan bin assignment (PLAZA 5.0)

Phytohormone action > brassinosteroid > biosynthesis (6):
BR6OX1, BR6OX2, CPD, CYP90D1, DET2, ROT3

Phytohormone action > brassinosteroid > perception and signal transduction (38):
BSK4, BSK6, BSK11, BSK2, BSK5, BRL3, BSK1, BSL1, BSU1, SERK5, BEH3, BRL2, BRL1, BSK8, SSP, BEH2, BSK9, TTL4, BSK10, BSK7, BEH1, BRI1, BSL3, BKI1, TTL2,
SERK4, SERK2, BZR1, TTL3, BAK1, TTL1, SERK1, GSK1, SKdZeta, BSL2, BEH4, BSK3, BES1

Phytohormone action > brassinosteroid > conjugation and degradation (4):
BAS1, BAT1, CYP72C1, SOT12

Identifier: 11.3
Parent bin: Phytohormone action
Child terms with annotated genes: Phytohormone action > brassinosteroid > biosynthesis (6); Phytohormone action > brassinosteroid > perception and signal transduction (38); Phytohormone action > brassinosteroid > conjugation and degradation (4)
